Pathway: Phenylalanine metabolism - Pseudomonas poae
KEGG pathway ppz00360
Organism: Pseudomonas poae (Prokaryotes > Bacteria > other Gammaproteobacteria > Pseudomonas)
Genes are placed on KEGG's reference pathway by orthology. The organism may not use every step.
Class: Metabolism > Amino acid metabolism

Reactions:
  trans-Cinnamate => cis-3-(3-Carboxyethenyl)-3,5-cyclohexadiene-1,2-diol. trans-Cinnamate + Oxygen + NADH + H+ <=> cis-3-(3-Carboxyethenyl)-3,5-cyclohexadiene-1,2-diol + NAD+ (R06783, EC 1.14.12.19). Catalysed by 3-phenylpropionate/trans-cinnamate dioxygenase ferredoxin reductase component: H045_07315; 3-phenylpropionate/trans-cinnamate dioxygenase ferredoxin component: H045_07310.
  trans-3-Hydroxycinnamate => trans-2,3-Dihydroxycinnamate. trans-3-Hydroxycinnamate + Oxygen + NADH + H+ <=> trans-2,3-Dihydroxycinnamate + H2O + NAD+ (R06787, EC 1.14.13.127). Catalysed by 3-(3-hydroxy-phenyl)propionate hydroxylase: mhpA (H045_07775).
  2-Hydroxy-2,4-pentadienoate => 4-Hydroxy-2-oxopentanoate. 2-Hydroxy-2,4-pentadienoate + H2O <=> 4-Hydroxy-2-oxopentanoate (R02601, EC 4.2.1.80). Catalysed by 2-keto-4-pentenoate hydratase: H045_07780.
  5-Carboxy-2-pentenoyl-CoA => (3S)-3-Hydroxyadipyl-CoA. 5-Carboxy-2-pentenoyl-CoA + H2O <=> (3S)-3-Hydroxyadipyl-CoA (R06942, EC 4.2.1.17). Catalysed by enoyl-CoA hydratase: H045_08655.
  (3S)-3-Hydroxyadipyl-CoA => 3-Oxoadipyl-CoA. (3S)-3-Hydroxyadipyl-CoA + NAD+ <=> 3-Oxoadipyl-CoA + NADH + H+ (R06941, EC 1.1.1.157). Catalysed by 3-hydroxybutyryl-CoA dehydrogenase: H045_04740.
  3-(3-Hydroxyphenyl)propanoic acid => 3-(2,3-Dihydroxyphenyl)propanoate. 3-(3-Hydroxyphenyl)propanoic acid + Oxygen + NADH + H+ <=> 3-(2,3-Dihydroxyphenyl)propanoate + H2O + NAD+ (R06786, EC 1.14.13.127). Catalysed by 3-(3-hydroxy-phenyl)propionate hydroxylase: mhpA.
  Phenylpropanoate => cis-3-(Carboxy-ethyl)-3,5-cyclo-hexadiene-1,2-diol. Phenylpropanoate + Oxygen + NADH + H+ <=> cis-3-(Carboxy-ethyl)-3,5-cyclo-hexadiene-1,2-diol + NAD+ (R06782, EC 1.14.12.19). Catalysed by 3-phenylpropionate/trans-cinnamate dioxygenase ferredoxin reductase component: H045_07315; 3-phenylpropionate/trans-cinnamate dioxygenase ferredoxin component: H045_07310.
  Phenylpyruvate <=> L-Phenylalanine. L-Phenylalanine + 2-Oxoglutarate <=> Phenylpyruvate + L-Glutamate (R00694, EC 2.6.1.1, 2.6.1.57, 2.6.1.9). Catalysed by aspartate aminotransferase: H045_13230; histidinol-phosphate aminotransferase: H045_01255, H045_04635, H045_16355; aromatic-amino-acid transaminase: H045_12265.
  D-Phenylalanine => Phenylpyruvate. D-Phenylalanine + H2O + Quinone <=> Phenylpyruvate + Ammonia + Hydroquinone (R01374, EC 1.4.5.1). Catalysed by D-amino-acid dehydrogenase: H045_19085, H045_20155.
  Phenylpyruvate => 2-Hydroxyphenylacetate. Phenylpyruvate + Oxygen <=> 2-Hydroxyphenylacetate + CO2 (R01372, EC 1.13.11.27). Catalysed by 4-hydroxyphenylpyruvate dioxygenase: H045_08520.
  Phenylacetaldehyde <=> Phenylacetic acid. Phenylacetaldehyde + NAD+ + H2O <=> Phenylacetic acid + NADH + H+ (R02536, EC 1.2.1.39). Catalysed by phenylacetaldehyde dehydrogenase: H045_07700, H045_07750, H045_08900, H045_08990.
  2-Phenylacetamide => Phenylacetic acid. 2-Phenylacetamide + H2O <=> Phenylacetic acid + Ammonia (R02540, EC 3.5.1.4). Catalysed by amidase: H045_05765, H045_08890, H045_08955, H045_09505.
  L-Phenylalanine => N-Acetyl-L-phenylalanine. Acetyl-CoA + L-Phenylalanine <=> CoA + N-Acetyl-L-phenylalanine (R00693, EC 2.3.1.53). Catalysed by L-phenylalanine/L-methionine N-acetyltransferase: H045_08550.
  L-Phenylalanine => L-Tyrosine. Tetrahydrobiopterin + L-Phenylalanine + Oxygen <=> Dihydrobiopterin + L-Tyrosine + H2O (R01795, EC 1.14.16.1). Catalysed by phenylalanine-4-hydroxylase: phhA (H045_13220).
